A KEGG organism pathway
Organism: Pantoea agglomerans C410P1 (Prokaryotes > Bacteria > Enterobacteria > Pantoea)
The steps and any description are KEGG's general ones. This genome's genes are matched to them by orthology.

[Reaction sequence 1]
1) L-Valine <=> 3-Methyl-2-oxobutanoic acid. L-Valine + 2-Oxoglutarate <=> 3-Methyl-2-oxobutanoic acid + L-Glutamate (R01214, EC 2.6.1.42). Catalysed by branched-chain amino acid aminotransferase: BEE12_06010.
2) 3-Methyl-2-oxobutanoic acid => 2-Dehydropantoate. 5,10-Methylenetetrahydrofolate + 3-Methyl-2-oxobutanoic acid + H2O <=> Tetrahydrofolate + 2-Dehydropantoate (R01226, EC 2.1.2.11). Catalysed by 3-methyl-2-oxobutanoate hydroxymethyltransferase: BEE12_10570.
3) 2-Dehydropantoate <=> (R)-Pantoate. (R)-Pantoate + NADP+ <=> 2-Dehydropantoate + NADPH + H+ (R02472, EC 1.1.1.169). Catalysed by 2-dehydropantoate 2-reductase: BEE12_00245, BEE12_11515.
4) New starting compound: L-Aspartate => beta-Alanine. L-Aspartate <=> beta-Alanine + CO2 (R00489, EC 4.1.1.11). Catalysed by aspartate 1-decarboxylase: BEE12_10560.
5) (R)-Pantoate + beta-Alanine => Pantothenate. ATP + (R)-Pantoate + beta-Alanine <=> AMP + Diphosphate + Pantothenate (R02473, EC 6.3.2.1). Catalysed by pantoate--beta-alanine ligase: BEE12_10565.

[Reaction sequence 2]
1) Pantothenate => D-4'-Phosphopantothenate. ATP + Pantothenate <=> ADP + D-4'-Phosphopantothenate (R03018, EC 2.7.1.33). Catalysed by type I pantothenate kinase: BEE12_07790.
2) D-4'-Phosphopantothenate => (R)-4'-Phosphopantothenoyl-L-cysteine. CTP + D-4'-Phosphopantothenate + L-Cysteine <=> CMP + Diphosphate + (R)-4'-Phosphopantothenoyl-L-cysteine (R04231, EC 6.3.2.5). Catalysed by phosphopantothenoylcysteine decarboxylase / phosphopantothenate---cysteine ligase: BEE12_06440.
3) (R)-4'-Phosphopantothenoyl-L-cysteine => Pantetheine 4'-phosphate. (R)-4'-Phosphopantothenoyl-L-cysteine <=> Pantetheine 4'-phosphate + CO2 (R03269, EC 4.1.1.36). Catalysed by phosphopantothenoylcysteine decarboxylase / phosphopantothenate---cysteine ligase: BEE12_06440.
4) Pantetheine 4'-phosphate <=> Dephospho-CoA. ATP + Pantetheine 4'-phosphate <=> Diphosphate + Dephospho-CoA (R03035, EC 2.7.7.3). Catalysed by pantetheine-phosphate adenylyltransferase: BEE12_06415.
5) Dephospho-CoA => CoA. ATP + Dephospho-CoA <=> ADP + CoA (R00130, EC 2.7.1.24). Catalysed by dephospho-CoA kinase: BEE12_10395.

[Further reactions]
  3-Aminopropanal => beta-Alanine. 3-Aminopropanal + NAD+ + H2O <=> beta-Alanine + NADH + H+ (R00904, EC 1.2.1.3). Catalysed by aldehyde dehydrogenase (NAD+): BEE12_00085.
  Pantetheine 4'-phosphate <=> Dephospho-CoA. Dephospho-CoA + H2O <=> Pantetheine 4'-phosphate + AMP (R03036, EC 3.6.1.9). Catalysed by nucleoside triphosphate diphosphatase: BEE12_02865.
  CoA + Apo-[acyl-carrier protein] => Acyl-carrier protein + Adenosine 3',5'-bisphosphate. CoA + Apo-[acyl-carrier protein] <=> Adenosine 3',5'-bisphosphate + Acyl-carrier protein (R01625, EC 2.7.8.7). Catalysed by holo-[acyl-carrier protein] synthase: acpS (BEE12_02195).
  Acyl-carrier protein => Pantetheine 4'-phosphate + Apo-[acyl-carrier protein]. Acyl-carrier protein + H2O <=> Pantetheine 4'-phosphate + Apo-[acyl-carrier protein] (R01623, EC 3.1.4.14). Catalysed by acyl carrier protein phosphodiesterase: BEE12_11415.
  Pyruvate => (S)-2-Acetolactate. (S)-2-Acetolactate + CO2 <=> 2 Pyruvate (R00226, EC 2.2.1.6). Catalysed by acetolactate synthase I/II/III large subunit: BEE12_06020, BEE12_10275, BEE12_23385; acetolactate synthase I/III small subunit: BEE12_10280; acetolactate synthase II small subunit: ilvM (BEE12_06015).
  (S)-2-Acetolactate => (R)-2,3-Dihydroxy-3-methylbutanoate. (R)-2,3-Dihydroxy-3-methylbutanoate + NADP+ <=> (S)-2-Acetolactate + NADPH + H+ (R04439, EC 1.1.1.86). Catalysed by ketol-acid reductoisomerase: BEE12_05990.
  (R)-2,3-Dihydroxy-3-methylbutanoate => 3-Methyl-2-oxobutanoic acid. (R)-2,3-Dihydroxy-3-methylbutanoate <=> 3-Methyl-2-oxobutanoic acid + H2O (R04441, EC 4.2.1.9). Catalysed by dihydroxy-acid dehydratase: BEE12_06005.
  Pantetheine => Pantetheine 4'-phosphate. ATP + Pantetheine <=> ADP + Pantetheine 4'-phosphate (R02971, EC 2.7.1.33). Catalysed by type I pantothenate kinase: BEE12_07790.
  N-((R)-Pantothenoyl)-L-cysteine => (R)-4'-Phosphopantothenoyl-L-cysteine. ATP + N-((R)-Pantothenoyl)-L-cysteine <=> ADP + (R)-4'-Phosphopantothenoyl-L-cysteine (R04391, EC 2.7.1.33). Catalysed by type I pantothenate kinase: BEE12_07790.

This pathway is Pantothenate and CoA biosynthesis - Pantoea agglomerans C410P1.
KEGG pathway pagc00770
Class: Metabolism > Metabolism of cofactors and vitamins

[Modules complete in this genome]
  Valine/isoleucine biosynthesis, pyruvate => valine / 2-oxobutanoate => isoleucine (M00019)
  Pantothenate biosynthesis, valine/L-aspartate => pantothenate (M00119)
  Coenzyme A biosynthesis, pantothenate => CoA (M00120)
